Pathway: beta-Lactam resistance - Paenibacillus swuensis
KEGG pathway pswu01501
Organism: Paenibacillus swuensis (Prokaryotes > Bacteria > Bacilli > Paenibacillus)
The steps and any description are KEGG's general ones. This genome's genes are matched to them by orthology.
Only part of this genome's gene assignments is listed here.
Class: Human Diseases > Drug resistance: antimicrobial

Interactions and regulation (reference wiring, genes placed by orthology):
Key: -> activation, -| inhibition, => induced expression, =| repressed expression, --- binding, -+- dissociation, ..> indirect effect, -/- lost interaction, ... state change.
SY83_03000 [oxa] -| beta-Lactam antibiotics
beta-Lactam antibiotics -| SY83_15475 [pbp1b]; SY83_18065 [pbp2A]; SY83_10155 [abcA]
beta-Lactam antibiotics -> SY83_14965 [oppA] group (SY83_14965 [oppA], SY83_14970 [oppB], SY83_14975 [oppC], SY83_14980 [oppD], SY83_14985 [oppF]) (indirect effect)
SY83_14965 [oppA] group -> SY83_05150 [nagZ]/SY83_12430 [nagZ]/SY83_20085 [nagZ] (indirect effect)

Genes:
SY83_05150: hypothetical protein [K01207; EC 3.2.1.52]
SY83_12430: glycoside hydrolase [K01207; EC 3.2.1.52]
SY83_20085: beta-glucosidase [K01207; EC 3.2.1.52]
SY83_15475: penicillin-binding protein 1B [K03693]
SY83_14985: peptide ABC transporter ATP-binding protein [K10823]
SY83_18065: hypothetical protein [K12555; EC 2.4.99.28, 3.4.16.4]
SY83_14965: peptide-binding protein [K15580]
SY83_14970: peptide ABC transporter permease [K15581]
SY83_14975: diguanylate cyclase [K15582]
SY83_14980: peptide ABC transporter ATP-binding protein [K15583]
SY83_03000: beta-lactamase [K17838; EC 3.5.2.6]
SY83_10155: multidrug ABC transporter permease [K18104; EC 7.6.2.2]
